One subsystem of AGORA2 Prevotella multiformis DSM 16608, a genome-scale metabolic model of Prevotella multiformis DSM 16608, version 2.01: 6 reactions and 8 genes.
Reactions are grouped by the subsystem they have in other AGORA2 strains.

reaction | equation | compartment | EC | gene rule | PMID
Alanine Racemase | L-alanine <-> D-alanine | cytoplasm | 5.1.1.1 | HMPREF9141_RS04770 | -
D-alanine--D-alanine ligase (EC 6.3.2.4) | 2 D-alanine + ATP -> ADP + D-Alanyl-D-alanine + H+ + phosphate | cytoplasm | 6.3.2.4 | - | -
asparagine synthetase | L-aspartate + ATP + Ammonium -> AMP + L-asparagine + H+ + Diphosphate | cytoplasm | 6.3.1.1 | HMPREF9141_RS08415 | -
L-Asparagine Amidohydrolase / Cyanoamino Acid Metabolism / Nitrogen Metabolism Ec:3.5.1.1 Ec:3.5.1.38 | L-asparagine + H2O -> L-aspartate + Ammonium | cytoplasm | 3.5.1.38 | HMPREF9141_RS11930 | -
L-aspartase | L-aspartate -> Fumarate + Ammonium | cytoplasm | 4.3.1.1 | HMPREF9141_RS11920 | -
Aspartate Transaminase | 2-Oxoglutarate + L-aspartate <-> L-glutamate + Oxaloacetate | cytoplasm | 2.6.1.1 | HMPREF9141_RS01460 or HMPREF9141_RS02905 or HMPREF9141_RS09895 or HMPREF9141_RS05275 | -

Genes: HMPREF9141_RS04770, HMPREF9141_RS08415, HMPREF9141_RS11920, HMPREF9141_RS01460, HMPREF9141_RS02905, HMPREF9141_RS09895, HMPREF9141_RS05275, HMPREF9141_RS11930

Subsystem: Alanine and aspartate metabolism